Glutathione metabolism - Phalacrocorax aristotelis (European shag)
KEGG pathway parx00480
Organism: Phalacrocorax aristotelis (European shag) (Eukaryotes > Animals > Birds > other Neoaves)
Projected from a reference pathway through KEGG orthologs, so not all of it need apply to this organism.
Only part of this genome's gene assignments is listed here.
Class: Metabolism > Metabolism of other amino acids

[Glutathione biosynthesis, glutamate => glutathione (module M00118, complete in this genome)]
1. L-Glutamate => gamma-L-Glutamyl-L-cysteine. ATP + L-Glutamate + L-Cysteine <=> ADP + Orthophosphate + gamma-L-Glutamyl-L-cysteine (R00894, EC 6.3.2.2). Catalysed by glutamate---cysteine ligase catalytic subunit: GCLC (142054423); glutamate---cysteine ligase regulatory subunit: GCLM (142059374).
2. gamma-L-Glutamyl-L-cysteine => Glutathione. ATP + gamma-L-Glutamyl-L-cysteine + Glycine <=> ADP + Orthophosphate + Glutathione (R00497, EC 6.3.2.3). Catalysed by glutathione synthase: GSS (142064014).

[Further reactions]
gamma-L-Glutamyl-L-cysteine => L-Cysteine + 5-Oxoproline. gamma-L-Glutamyl-L-cysteine <=> 5-Oxoproline + L-Cysteine (R02743, EC 4.3.2.9). Catalysed by gamma-glutamylcyclotransferase: GGCT (142052765).
NADPH + Glutathione disulfide => NADP+ + Glutathione. 2 Glutathione + NADP+ <=> Glutathione disulfide + NADPH + H+ (R00115, EC 1.8.1.7). Catalysed by glutathione reductase (NADPH): GSR (142055966).
Glutathione => Glutathione disulfide. Hydrogen peroxide + 2 Glutathione <=> Glutathione disulfide + 2 H2O (R00274, EC 1.11.1.9). Catalysed by glutathione peroxidase: GPX8 (142050388), GPX2 (142058077), GPX1 (142058649), GPX7 (142059155), GPX3 (142061517).
Glutathione => Cys-Gly + L-Glutamate. Glutathione + H2O <=> Cys-Gly + L-Glutamate (R00494, EC 3.4.19.13). Catalysed by gamma-glutamyltranspeptidase / glutathione hydrolase: GGT7 (142064001); gamma-glutamyltranspeptidase / glutathione hydrolase / leukotriene-C4 hydrolase: GGT1 (142064708), GGT5 (142064941).
Cys-Gly => Glycine + L-Cysteine. Cys-Gly + H2O <=> L-Cysteine + Glycine (R00899, EC 3.4.11.2). Catalysed by aminopeptidase N: ANPEP (142060541).
Glutathione + L-Amino acid => (5-L-Glutamyl)-L-amino acid + Cys-Gly. Glutathione + L-Amino acid <=> Cys-Gly + (5-L-Glutamyl)-L-amino acid (R01262, EC 2.3.2.2). Catalysed by gamma-glutamyltranspeptidase / glutathione hydrolase: GGT7; gamma-glutamyltranspeptidase / glutathione hydrolase / leukotriene-C4 hydrolase: GGT1, GGT5.
(5-L-Glutamyl)-L-amino acid <=> 5-Oxoproline + L-Amino acid (R03749, EC 4.3.2.9). Catalysed by gamma-glutamylcyclotransferase: GGCT.
Glutathione => Glutathione disulfide. Insulin + 2 Glutathione <=> Reduced insulin + Glutathione disulfide (R02824, EC 1.8.4.2). Catalysed by protein-disulfide reductase (glutathione): TXNDC12 (142059167).
RX + Glutathione => R-S-Glutathione. RX + Glutathione <=> Halide + R-S-Glutathione (R03522, EC 2.5.1.18). Catalysed by prostaglandin-H2 D-isomerase / glutathione transferase: HPGDS (142056293); glutathione S-transferase kappa 1: GSTK1 (142064554); glutathione transferase: LANCL1 (142057645).
R-S-Glutathione => R-S-Cysteinylglycine + L-Glutamate. R-S-Glutathione + H2O <=> R-S-Cysteinylglycine + L-Glutamate (R03916, EC 2.3.2.2). Catalysed by gamma-glutamyltranspeptidase / glutathione hydrolase: GGT7; gamma-glutamyltranspeptidase / glutathione hydrolase / leukotriene-C4 hydrolase: GGT1, GGT5.
R-S-Cysteinylglycine => S-Substituted L-cysteine + Glycine. R-S-Cysteinylglycine + H2O <=> S-Substituted L-cysteine + Glycine (R04951, EC 3.4.11.2). Catalysed by aminopeptidase N: ANPEP.
Glutathione => Glutathione disulfide. Protein dithiol + Glutathione disulfide <=> Protein disulfide + 2 Glutathione (R03915, EC 1.8.4.2). Catalysed by protein-disulfide reductase (glutathione): TXNDC12.
Glutathione <=> Cys-Gly + 5-Oxoproline (R11861, EC 4.3.2.7). Catalysed by glutathione-specific gamma-glutamylcyclotransferase: CHAC2 (142054903), CHAC1 (142062713).
Glutathione => Glutathione disulfide. 2 Glutathione + ROOH <=> Glutathione disulfide + H2O + ROH (R12578, EC 1.11.1.27). Catalysed by peroxiredoxin 6: PRDX6 (142058968).
Spermidine => Spermine. S-Adenosylmethioninamine + Spermidine <=> 5'-Methylthioadenosine + Spermine (R02869, EC 2.5.1.22). Catalysed by spermine synthase: SMS (142058926).
Tryparedoxin => Tryparedoxin disulfide. 2'-Deoxyribonucleoside diphosphate + Tryparedoxin disulfide + H2O <=> Ribonucleoside diphosphate + Tryparedoxin (R08363, EC 1.17.4.1). Catalysed by ribonucleoside-diphosphate reductase subunit M1: RRM1 (142059912); ribonucleoside-diphosphate reductase subunit M2: RRM2B (142053630), RRM2 (142054358).
Trypanothione => Trypanothione disulfide. 2'-Deoxyribonucleoside diphosphate + Trypanothione disulfide + H2O <=> Ribonucleoside diphosphate + Trypanothione (R08364, EC 1.17.4.1). Catalysed by ribonucleoside-diphosphate reductase subunit M1: RRM1; ribonucleoside-diphosphate reductase subunit M2: RRM2B, RRM2.
NADP+ => NADPH. Isocitrate + NADP+ <=> 2-Oxoglutarate + CO2 + NADPH + H+ (R00267, EC 1.1.1.42). Catalysed by isocitrate dehydrogenase: IDH1 (142057514), IDH2 (142060548).
NADP+ => NADPH. 6-Phospho-D-gluconate + NADP+ <=> D-Ribulose 5-phosphate + CO2 + NADPH + H+ (R01528, EC 1.1.1.44). Catalysed by 6-phosphogluconate dehydrogenase: PGD (142066658).
L-Ornithine => Putrescine. L-Ornithine <=> Putrescine + CO2 (R00670, EC 4.1.1.17). Catalysed by ornithine decarboxylase: ODC1 (142054356).

[Modules complete in this genome]
Glutathione biosynthesis, glutamate => glutathione (M00118)
